MapMan bin: RNA biosynthesis > RNA polymerase II-dependent transcription > transcription elongation > PAF1C transcription initiation and elongation complex > component VIP5/RTF1
Species: Chenopodium quinoa
Database: MapMan bin assignment (PLAZA 5.0)
Identifier: 15.3.5.1.3
Parent bin: RNA biosynthesis > RNA polymerase II-dependent transcription > transcription elongation > PAF1C transcription initiation and elongation complex

Genes assigned to this bin (4):
AUR62043193, AUR62016972, AUR62020979, AUR62014784
